Biotin biosynthesis in Tepidibacillus decaturensis

Class: Cofactor biosynthesis. Proteins placed by automatic annotation (unreviewed entries).

Sub-pathway: biotin from 7,8-diaminononanoate
Step 2 of 2: biotin synthase (EC 2.8.1.6). Genes: bioB (U473_05365, A0A135L3D5)
  (4R,5S)-dethiobiotin + (sulfur carrier)-SH + 2 reduced [2Fe-2S]-[ferredoxin] + 2 S-adenosyl-L-methionine = (sulfur carrier)-H + biotin + 2 5'-deoxyadenosine + 2 L-methionine + 2 oxidized [2Fe-2S]-[ferredoxin] [RHEA:22060]
